Organism: Chryseobacterium glaciei. Proteins placed by automatic annotation (unreviewed entries).

Other members. Genes: efp (A0O34_14150, A0A172XX32)

Pathway: polypeptide chain elongation (protein biosynthesis) in Chryseobacterium glaciei.
